MapMan bin: Solute transport > channels > MIP family > tonoplast intrinsic protein (TIP)
Species: Physcomitrium patens
Database: MapMan bin assignment (PLAZA 5.0)
Identifier: 24.3.1.3
Parent bin: Solute transport > channels > MIP family

Genes assigned to this bin (4):
- LOC112273051 (aquaporin TIP1-2)
- LOC112275855 (aquaporin TIP1-3)
- LOC112276819 (aquaporin TIP1-3)
- LOC112285486 (aquaporin TIP1-3)
